One subsystem of EMBL GEMs Anoxybacillus tepidamans PS2, a genome-scale metabolic model of Anoxybacillus tepidamans PS2: 4 reactions and 4 genes.
The model file names no subsystems; reactions are grouped by the subsystem or pathway that their identifiers have in BiGG, VMH, KEGG or MetaCyc, so a group may be only a fragment of its pathway.

reaction | equation | compartment | EC | gene rule | PMID
Allantoin transport in via proton symport | Allantoin [extracellular space] + H+ [extracellular space] ⇌ Allantoin [cytosol] + H+ [cytosol] | several | - | WP_035098801.1 | -
Deoxyadenosine kinase | ATP + Deoxyadenosine → ADP + DAMP + H+ | cytosol | 2.7.1.76 | WP_027410566.1 | -
Deoxyguanosine kinase | ATP + Deoxyguanosine → ADP + DGMP + H+ | cytosol | 2.7.1.113, 2.7.1.145, 2.7.1.74 | WP_027410567.1 | -
Nucleoside diphosphate kinase  ATPIDP | ATP + IDP → ADP + ITP | cytosol | 2.7.4.6 | WP_027408582.1 | -

Subsystem: Purine metabolism